Energy Metabolism in Pseudomonas flexibilis JCM 14085
Subsystem of EMBL GEMs Pseudomonas flexibilis JCM 14085, a genome-scale metabolic model of Pseudomonas flexibilis JCM 14085. It holds 4 reactions and 1 gene.
The model file names no subsystems; reactions are grouped by the subsystem or pathway that their identifiers have in BiGG, VMH, KEGG or MetaCyc, so a group may be only a fragment of its pathway.

- 2 Fe3+ [extracellular space] + Ubiquinol [cytosol] → 2 Fe2+ [extracellular space] + 2 H+ [extracellular space] + Ubiquinone [cytosol]. Quinon:iron(III) oxidoreductase, no gene assigned.
- 4 H+ [cytosol] + 0.5 O2 [cytosol] + 2 Ferrocytochrome C [cytosol] → H2O [cytosol] + 2 H+ [periplasm] + 2 Ferricytochrome c [cytosol]. Cytochrome-c oxidase (2 protons translocated) periplasm (EC 1.9.3.1), no gene assigned.
- Ferrocytochrome c C42H53FeN8O6S2 + Ferricytochrome c ⇌ Ferricytochrome b + Ferrocytochrome C in the cytosol. Cytochrome b Cytochrome c electron transfer, encoded by WP_027589129.1.
- Menaquinol 8 [cytosol] + 2 Ferricytochrome b [cytosol] → Menaquinone 8 [cytosol] + 2 H+ [periplasm] + 2 Ferrocytochrome c C42H53FeN8O6S2 [cytosol]. Cytochrome b Menaquinone oxidoreductase, no gene assigned.